A KEGG organism pathway
Organism: Natator depressus (flatback sea turtle) (Eukaryotes > Animals > Reptiles > Testudines)
Projected from a reference pathway through KEGG orthologs, so not all of it need apply to this organism.
Only part of this genome's gene assignments is listed here.

## Genes
- CXCR4 (141995560): C-X-C chemokine receptor type 4 [K04189]
- CD4 (141984694): T-cell surface glycoprotein CD4 [K06454]
- 141975168: C-type lectin domain family 4 member L/M [K06563]

This pathway is Virion - Human immunodeficiency virus - Natator depressus (flatback sea turtle).
KEGG pathway nds03260
Class: Genetic Information Processing > Information processing in viruses
